Sulfur metabolism in Adhaeribacter aquaticus DSM 16391
Subsystem of EMBL GEMs Adhaeribacter aquaticus DSM 16391, a genome-scale metabolic model of Adhaeribacter aquaticus DSM 16391. It holds 3 reactions and 3 genes.
The model file names no subsystems; reactions are grouped by the subsystem or pathway that their identifiers have in BiGG, VMH, KEGG or MetaCyc, so a group may be only a fragment of its pathway.

- Adenosine 5'-phosphosulfate + Reduced thioredoxin → AMP + 2 H+ + Sulfite + Oxidized thioredoxin in the cytosol. Adenosine 5'-phosphosulfate reductase; (EC 1.8.4.10), encoded by WP_026463189.1.
- 5 H+ + 3 NADPH + Sulfite → 3 H2O + Hydrogen sulfide + 3 NADP+ in the cytosol. Sulfite reductase (NADPH2) (EC 1.8.1.2), encoded by WP_026461731.1 and WP_051359749.1.
- 3 H2O + 3 NADP+ + Methanethiol ⇌ 4 H+ + Methanesulfonate + 3 NADPH in the cytosol. Metanesulfonate reductase  NADPH2 (EC 1.8.2.2), no gene assigned.

Genes: WP_026463189.1, WP_026461731.1, WP_051359749.1